Pathway: Ribosome - Polistes canadensis
KEGG pathway pcf03010
Organism: Polistes canadensis (Eukaryotes > Animals > Insects > Hymenoptera)
Derived from the reference map by orthology, which does not show that the pathway is active here.
Class: Genetic Information Processing > Translation

Genes
mRpL1 (106792407): large subunit ribosomal protein L1 [K02863]
RpL10Ab (106793408): large subunit ribosomal protein L10Ae [K02865]
RpL10 (106785711): large subunit ribosomal protein L10e [K02866]
mRpL11 (106784473): large subunit ribosomal protein L11 [K02867]
RpL11 (106786100): large subunit ribosomal protein L11e [K02868]
RpL12 (106784286): large subunit ribosomal protein L12e [K02870]
mRpL13 (106787913): large subunit ribosomal protein L13 [K02871]
RpL13A (106789366): large subunit ribosomal protein L13Ae [K02872]
RpL13 (106786737): large subunit ribosomal protein L13e [K02873]
mRpL14 (106793601): large subunit ribosomal protein L14 [K02874]
RpL14 (106791488): large subunit ribosomal protein L14e [K02875]
mRpL15 (106785324): large subunit ribosomal protein L15 [K02876]
RpL15 (106789972): large subunit ribosomal protein L15e [K02877]
mRpL16 (106791059): large subunit ribosomal protein L16 [K02878]
mRpL17 (106792149): large subunit ribosomal protein L17 [K02879]
RpL17 (106790401): large subunit ribosomal protein L17e [K02880]
mRpL18 (106789891): large subunit ribosomal protein L18 [K02881]
RpL18 (106785804): large subunit ribosomal protein L18e [K02883]
mRpL19 (106785113): large subunit ribosomal protein L19 [K02884]
RpL19 (106792169): large subunit ribosomal protein L19e [K02885]
mRpL2 (106785320): large subunit ribosomal protein L2 [K02886]
mRpL20 (106791217): large subunit ribosomal protein L20 [K02887]
mRpL21 (106791158): large subunit ribosomal protein L21 [K02888]
RpL21 (106785355): large subunit ribosomal protein L21e [K02889]
mRpL22 (106791081): large subunit ribosomal protein L22 [K02890]
106786687: large subunit ribosomal protein L22e [K02891]
mRpL23 (106793028): large subunit ribosomal protein L23 [K02892]
RpL23 (106794008): large subunit ribosomal protein L23e [K02894]
mRpL24 (106787326): large subunit ribosomal protein L24 [K02895]
RpL26 (106790268): large subunit ribosomal protein L26e [K02898]
mRpL27 (106791924): large subunit ribosomal protein L27 [K02899]
RpL27A (106784963): large subunit ribosomal protein L27Ae [K02900]
RpL27 (106788632): large subunit ribosomal protein L27e [K02901]
mRpL28 (106789737): large subunit ribosomal protein L28 [K02902]
RpL28 (106788699): large subunit ribosomal protein L28e [K02903]
RpL29 (106792854): large subunit ribosomal protein L29e [K02905]
mRpL3 (106783609): large subunit ribosomal protein L3 [K02906]
mRpL30 (106786474): large subunit ribosomal protein L30 [K02907]
RpL30 (106793817): large subunit ribosomal protein L30e [K02908]
RpL31 (106783980): large subunit ribosomal protein L31e [K02910]
mRpL32 (106792335): large subunit ribosomal protein L32 [K02911]
RpL32 (106789299): large subunit ribosomal protein L32e [K02912]
mRpL33 (106793009): large subunit ribosomal protein L33 [K02913]
mRpL34 (106792365): large subunit ribosomal protein L34 [K02914]
106786118: large subunit ribosomal protein L34e [K02915]
mRpL35 (106789294): large subunit ribosomal protein L35 [K02916]
RpL35A (106788726): large subunit ribosomal protein L35Ae [K02917]
RpL35 (106785114): large subunit ribosomal protein L35e [K02918]
RpL36 (106790299): large subunit ribosomal protein L36e [K02920]
RpL37A (106784651): large subunit ribosomal protein L37Ae [K02921]
RpL37a (106790679): large subunit ribosomal protein L37e [K02922]
RpL38 (106789907): large subunit ribosomal protein L38e [K02923]
RpL39 (106791151): large subunit ribosomal protein L39e [K02924]
RpL3 (106784224): large subunit ribosomal protein L3e [K02925]
mRpL4 (106787223): large subunit ribosomal protein L4 [K02926]
RpL40 (106790110): ubiquitin-60S ribosomal protein L40 [K02927]
RpL36A (106789528): large subunit ribosomal protein L44e [K02929]
RpL4 (106784777): large subunit ribosomal protein L4e [K02930]
RpL5 (106791442): 60S ribosomal protein L5 [K02932]
mRpL12 (106789597): large subunit ribosomal protein L7/L12 [K02935]
RpL7A (106788968): 60S ribosomal protein L7a [K02936]
RpL7 (106784571): large subunit ribosomal protein L7e [K02937]
RpL8 (106784493): large subunit ribosomal protein L8e [K02938]
mRpL9 (106787385): large subunit ribosomal protein L9 [K02939]
RpL9 (106789238): large subunit ribosomal protein L9e [K02940]
RpLP0 (106790792): large subunit ribosomal protein LP0 [K02941]
RpLP1 (106788646): large subunit ribosomal protein LP1 [K02942]
RpLP2 (106787350): large subunit ribosomal protein LP2 [K02943]
mRpS10 (106791529): small subunit ribosomal protein S10 [K02946]
106788144: small subunit ribosomal protein S10e [K02947]
mRpS11 (106788264): small subunit ribosomal protein S11 [K02948]
RpS11 (106793351): small subunit ribosomal protein S11e [K02949]
tko (106785225): small subunit ribosomal protein S12 [K02950]
RpS12 (106790068): small subunit ribosomal protein S12e [K02951]
RpS13 (106784005): small subunit ribosomal protein S13e [K02953]
mRpS14 (106790712): small subunit ribosomal protein S14 [K02954]
Rps14 (106788910): small subunit ribosomal protein S14e [K02955]
bonsai (106790145): small subunit ribosomal protein S15 [K02956]
106784456: small subunit ribosomal protein S15Ae [K02957]
RpS15 (106783708): small subunit ribosomal protein S15e [K02958]
mRpS16 (106785827): small subunit ribosomal protein S16 [K02959]
mRpS17 (106784160): small subunit ribosomal protein S17 [K02961]
RpS17 (106790064): small subunit ribosomal protein S17e [K02962]
RpS18 (106794003): small subunit ribosomal protein S18e [K02964]
106790319: small subunit ribosomal protein S19e [K02966]
mRpS2 (106789282): small subunit ribosomal protein S2 [K02967]
RpS20 (106787321): small subunit ribosomal protein S20e [K02969]
mRpS21 (106783823): small subunit ribosomal protein S21 [K02970]
RpS21 (106783684): small subunit ribosomal protein S21e [K02971]
RpS23 (106785560): small subunit ribosomal protein S23e [K02973]
RpS24 (106787799): small subunit ribosomal protein S24e [K02974]
RpS26 (106790474): small subunit ribosomal protein S26e [K02976]
106786490: ubiquitin [K02977]
RpS27A (106793438): ubiquitin-40S ribosomal protein S27a [K02977]
106793439: ubiquitin-40S ribosomal protein S27a [K02977]
RpS27 (106787450): small subunit ribosomal protein S27e [K02978]
106784948: 40S ribosomal protein S28-like [K02979]
RpS29 (106789864): small subunit ribosomal protein S29e [K02980]
RpS2 (106793206): small subunit ribosomal protein S2e [K02981]
RpS30 (106790012): uncharacterized protein LOC106790012 [K02983]
RpS3A (106792684): small subunit ribosomal protein S3Ae [K02984]
RpS3 (106791534): small subunit ribosomal protein S3e [K02985]
mRpS5 (106790092): small subunit ribosomal protein S5 [K02988]
RpS5a (106784372): 40S ribosomal protein S5 [K02989]
mRpS6 (106789024): small subunit ribosomal protein S6 [K02990]
RpS6 (106785049): 40S ribosomal protein S6-like [K02991]
106792291: 40S ribosomal protein S6-like [K02991]
mRpS7 (106786104): small subunit ribosomal protein S7 [K02992]
RpS7 (106784248): small subunit ribosomal protein S7e [K02993]
RpS8 (106792931): small subunit ribosomal protein S8e [K02995]
mRpS9 (106791764): small subunit ribosomal protein S9 [K02996]
RpS9 (106791388): small subunit ribosomal protein S9e [K02997]
sta (106789598): small subunit ribosomal protein SAe [K02998]
Rack1 (106783611): guanine nucleotide-binding protein subunit beta-like protein [K14753]
106790987: peptidyl-tRNA hydrolase ICT1 (large subunit ribosomal protein L58) [K15033; EC 3.1.1.29]
mRpS18B (106791846): small subunit ribosomal protein S18b, mitochondrial [K16174]
106786739: aurora kinase A-interacting protein (small subunit ribosomal protein S38) [K16830]
mRpS22 (106788413): small subunit ribosomal protein S22 [K17401]
mRpS23 (106788886): small subunit ribosomal protein S23 [K17402]
mRpS24 (106788062): small subunit ribosomal protein S24 [K17403]
mRpS25 (106793625): small subunit ribosomal protein S25 [K17404]
mRpS26 (106784370): small subunit ribosomal protein S26 [K17405]
106790313: small subunit ribosomal protein S27 [K17406]
mRpS28 (106789158): small subunit ribosomal protein S28 [K17407]
mRpS29 (106791191): 28S ribosomal protein S29, mitochondrial [K17408]
mRpS30 (106793041): small subunit ribosomal protein S30 [K17409]
mRpS31 (106790085): small subunit ribosomal protein S31 [K17410]
mRpS33 (106790787): small subunit ribosomal protein S33 [K17411]
mRpS34 (106783939): small subunit ribosomal protein S34 [K17412]
mRpS35 (106793523): small subunit ribosomal protein S35 [K17413]
106783894: small subunit ribosomal protein S36 [K17414]
mRpL37 (106790537): large subunit ribosomal protein L37 [K17418]
mRpL38 (106791758): large subunit ribosomal protein L38 [K17419]
mRpL39 (106788320): large subunit ribosomal protein L39 [K17420]
mRpL41 (106788714): large subunit ribosomal protein L41 [K17422]
mRpL42 (106790444): large subunit ribosomal protein L42 [K17423]
mRpL43 (106790027): large subunit ribosomal protein L43 [K17424]
mRpL44 (106787348): large subunit ribosomal protein L44 [K17425; EC 3.1.26.-]
mRpL46 (106784662): large subunit ribosomal protein L46 [K17427]
mRpL47 (106786640): large subunit ribosomal protein L47 [K17428]
mRpL48 (106786368): large subunit ribosomal protein L48 [K17429]
mRpL49 (106793340): large subunit ribosomal protein L49 [K17430]
mRpL50 (106783866): large subunit ribosomal protein L50 [K17431]
mRpL51 (106786648): large subunit ribosomal protein L51 [K17432]
mRpL52 (106790417): large subunit ribosomal protein L52 [K17433]
mRpL53 (106785100): large subunit ribosomal protein L53 [K17434]
mRpL54 (106789822): large subunit ribosomal protein L54 [K17435]
mRpL55 (106786678): large subunit ribosomal protein L55 [K17436]
106787386: protein PTCD3 homolog, mitochondrial [K17659]
